Organism: Dysgonomonas HDW5A, genome GCF_011299555.1 (Bacteroidota); 5 of 11 orthologous groups of one pathway present.

- ThiD, Hydroxymethylpyrimidine/phosphomethylpyrimidine kinase (COG0351; EC 2.7.1.49;EC 2.7.4.7): G7050_RS04635 (WP_166111881.1, 270 aa)
- ThiE, Thiamine monophosphate synthase (COG0352; EC 2.5.1.3): G7050_RS04645 (WP_166111887.1, 213 aa)
- ThiL, Thiamine monophosphate kinase (COG0611; EC 2.7.4.16): G7050_RS05555 (WP_166112356.1, 347 aa)
- ThiM, Hydroxyethylthiazole kinase (COG2145; EC 2.7.1.50): G7050_RS04650 (WP_166111890.1, 264 aa)
- ThiN, Thiamine pyrophosphokinase (COG1564; EC 2.7.6.2): G7050_RS15845 (WP_166117208.1, 214 aa)
Not found in this genome: ThiC (COG0422), ThiS (COG2104), ThiI (COG0301), ThiG (COG2022), ThiH (COG1060), ThiR (COG1992)

Pathway or system: Thiamine biosynthesis.
